Organism: Citrobacter amalonaticus Y19
Category: Metabolite Pathway / Metabolic
Propagated by homology from SMP0002032

Description
The biosynthesis of glutathione starts with the introduction of L-glutamic acid through either a glutamate:sodium symporter, glutamate / aspartate : H+ symporter GltP or a glutamate / aspartate ABC transporter. Once in the cytoplasm, L-glutamice acid reacts with L-cysteine through an ATP glutamate-cysteine ligase resulting in gamma-glutamylcysteine. This compound reacts which Glycine through an ATP driven glutathione synthetase thus catabolizing Glutathione. This compound is metabolized through a spontaneous reaction with an oxidized glutaredoxin resulting in a reduced glutaredoxin and an oxidized glutathione. This compound is reduced by a NADPH glutathione reductase resulting in a glutathione.

Proteins
Transport protein; Transporter; Putrescine aminotransferase; Glutathione S-transferase; Reductase; Amino acid ABC transporter permease; GSH-dependent disulfide bond oxidoreductase

Genes in the diagram
proY, dctA, F384_11555, patA, F384_06540, rimK, merA, artP, F384_02880, F384_02885, F384_09390

Compounds and other labels in the diagram
1-Amino-propan-2-ol; 2-(S-Glutathionyl)acetyl chloride; 2-(S-Glutathionyl)acetyl glutathione; 3,4-Dihydro-3-hydroxy-4-S-glutathionyl bromobenzene; Adenosine diphosphate; Adenosine triphosphate; an oxidized glutaredoxin; a reduced glutaredoxin; Benzo[a]pyrene-4,5-oxide; Bromobenzene-3,4-oxide; Glutathione; Glycine; Hydrochloric acid; Hydrogen Ion; L-Cysteine; L-Glutamic acid; NADP; NADPH; Oxidized glutathione; Phosphate; Sodium; Water; γ-Glutamylcysteine

Reactions among these elements
1. Glutathione + 2-(S-Glutathionyl)acetyl chloride => 2-(S-Glutathionyl)acetyl glutathione + Hydrochloric acid; enzyme: Glutathione S-transferase, GSH-dependent disulfide bond oxidoreductase
2. Bromobenzene-3,4-oxide + Glutathione <= 3,4-Dihydro-3-hydroxy-4-S-glutathionyl bromobenzene; enzyme: Glutathione S-transferase
3. 2 Glutathione + an oxidized glutaredoxin => Oxidized glutathione + a reduced glutaredoxin
4. Glutathione + Benzo[a]pyrene-4,5-oxide <=> 1-Amino-propan-2-ol; enzyme: Glutathione S-transferase

Pathway: Glutathione Metabolism III (SMP0528524)